Tetrahydrofolate interconversion in Thiospirillum jenense

Class: One-carbon metabolism. Proteins placed by automatic annotation (unreviewed entries).

Member: glycine hydroxymethyltransferase (EC 2.1.2.1). Genes: glyA (HUK38_08225, A0A839HAY7)
  (6R)-5,10-methylene-5,6,7,8-tetrahydrofolate + glycine + H2O = (6S)-5,6,7,8-tetrahydrofolate + L-serine [RHEA:15481]
Member: methylenetetrahydrofolate reductase (NADH) (EC 1.5.1.54); methylenetetrahydrofolate reductase [NAD(P)H] (EC 1.5.1.20). Genes: metF (HUK38_06020, A0A839HEW6)
  (6S)-5-methyl-5,6,7,8-tetrahydrofolate + NAD(+) = (6R)-5,10-methylene-5,6,7,8-tetrahydrofolate + NADH + H(+) [RHEA:19821]
Member: methenyltetrahydrofolate cyclohydrolase (EC 3.5.4.9); methylenetetrahydrofolate dehydrogenase (NADP(+)) (EC 1.5.1.5). Genes: folD (HUK38_01095, A0A839HBL4)
  (6R)-5,10-methenyltetrahydrofolate + H2O = (6R)-10-formyltetrahydrofolate + H(+) [RHEA:23700]
  (6R)-5,10-methylene-5,6,7,8-tetrahydrofolate + NADP(+) = (6R)-5,10-methenyltetrahydrofolate + NADPH [RHEA:22812]
